EMBL GEMs Phormidium tenue NIES 30: Transport, Inner Membrane
Organism: Phormidium tenue NIES 30
107 reactions and 59 genes.
The model file names no subsystems; reactions are grouped by the subsystem or pathway that their identifiers have in BiGG, VMH, KEGG or MetaCyc, so a group may be only a fragment of its pathway.

reaction | equation | compartment | EC | gene rule | PMID
1,2 diacylglycerol transport via flipping (periplasm to cytoplasm, n-C12:0) | 1,2-Diacyl-sn-glycerol (didodecanoyl, n-C12:0) [periplasm] → 1,2-Diacyl-sn-glycerol (didodecanoyl, n-C12:0) [cytosol] | several | - | - | -
1,2 diacylglycerol transport via flipping (periplasm to cytoplasm, n-C14:0) | 1,2-Diacyl-sn-glycerol (ditetradecanoyl, n-C14:0) [periplasm] → 1,2-Diacyl-sn-glycerol (ditetradecanoyl, n-C14:0) [cytosol] | several | - | - | -
1,2 diacylglycerol transport via flipping (periplasm to cytoplasm, n-C16:0) | 1,2-Diacyl-sn-glycerol (dihexadecanoyl, n-C16:0) [periplasm] → 1,2-Diacyl-sn-glycerol (dihexadecanoyl, n-C16:0) [cytosol] | several | - | - | -
1,2 diacylglycerol transport via flipping (periplasm to cytoplasm, n-C18:0) | 1,2-Diacyl-sn-glycerol (dioctadecanoyl, n-C18:0) [periplasm] → 1,2-Diacyl-sn-glycerol (dioctadecanoyl, n-C18:0) [cytosol] | several | - | - | -
1,2 diacylglycerol transport via flipping (periplasm to cytoplasm, n-C18:1) | 1,2-Diacyl-sn-glycerol (dioctadec-11-enoyl, n-C18:1) [periplasm] → 1,2-Diacyl-sn-glycerol (dioctadec-11-enoyl, n-C18:1) [cytosol] | several | - | - | -
2-Acyl-sn-glycero-3-phosphoethanolamine (n-C12:0) transporter via facilitated diffusion (periplasm) | 2-Acyl-sn-glycero-3-phosphoethanolamine (n-C12:0) [periplasm] → 2-Acyl-sn-glycero-3-phosphoethanolamine (n-C12:0) [cytosol] | several | - | - | -
2-Acyl-sn-glycero-3-phosphoethanolamine (n-C14:0) transporter via facilitated diffusion (periplasm) | 2-Acyl-sn-glycero-3-phosphoethanolamine (n-C14:0) [periplasm] → 2-Acyl-sn-glycero-3-phosphoethanolamine (n-C14:0) [cytosol] | several | - | - | -
2-Acyl-sn-glycero-3-phosphoethanolamine (n-C14:1) transporter via facilitated diffusion (periplasm) | 2-Acyl-sn-glycero-3-phosphoethanolamine (n-C14:1) [periplasm] → 2-Acyl-sn-glycero-3-phosphoethanolamine (n-C14:1) [cytosol] | several | - | - | -
2-Acyl-sn-glycero-3-phosphoethanolamine (n-C16:0) transporter via facilitated diffusion (periplasm) | 2-Acyl-sn-glycero-3-phosphoethanolamine (n-C16:0) [periplasm] → 2-Acyl-sn-glycero-3-phosphoethanolamine (n-C16:0) [cytosol] | several | - | - | -
2-Acyl-sn-glycero-3-phosphoethanolamine (n-C16:1) transporter via facilitated diffusion (periplasm) | 2-Acyl-sn-glycero-3-phosphoethanolamine (n-C16:1) [periplasm] → 2-Acyl-sn-glycero-3-phosphoethanolamine (n-C16:1) [cytosol] | several | - | - | -
2-Acyl-sn-glycero-3-phosphoethanolamine (n-C18:0) transporter via facilitated diffusion (periplasm) | 2-Acyl-sn-glycero-3-phosphoethanolamine (n-C18:0) [periplasm] → 2-Acyl-sn-glycero-3-phosphoethanolamine (n-C18:0) [cytosol] | several | - | - | -
2-Acyl-sn-glycero-3-phosphoethanolamine (n-C18:1) transporter via facilitated diffusion (periplasm) | 2-Acyl-sn-glycero-3-phosphoethanolamine (n-C18:1) [periplasm] → 2-Acyl-sn-glycero-3-phosphoethanolamine (n-C18:1) [cytosol] | several | - | - | -
2-Acyl-sn-glycero-3-phosphoglycerol (n-C16:0) transporter via facilitated diffusion (periplasm) | 2-Acyl-sn-glycero-3-phosphoglycerol (n-C16:0) [periplasm] → 2-Acyl-sn-glycero-3-phosphoglycerol (n-C16:0) [cytosol] | several | - | - | -
2-Acyl-sn-glycero-3-phosphoglycerol (n-C16:1) transporter via facilitated diffusion (periplasm) | 2-Acyl-sn-glycero-3-phosphoglycerol (n-C16:1) [periplasm] → 2-Acyl-sn-glycero-3-phosphoglycerol (n-C16:1) [cytosol] | several | - | - | -
3OXOADPt LPAREN pp RPAREN | H+ [periplasm] + 3-Oxoadipate [periplasm] ⇌ H+ [cytosol] + 3-Oxoadipate [cytosol] | several | - | - | -
4 hydroxyphenylacetate transport in via proton symport periplasm | H+ [periplasm] + 4-Hydroxyphenylacetate [periplasm] → H+ [cytosol] + 4-Hydroxyphenylacetate [cytosol] | several | - | WP_084173537.1 | -
Adenine transport via proton symport (reversible) (periplasm) | Adenine [periplasm] + H+ [periplasm] ⇌ Adenine [cytosol] + H+ [cytosol] | several | - | WP_073608516.1 | -
D-alanyl-D-alanine (DalaDala) transport via ABC system (periplasm) | ATP [cytosol] + H2O [cytosol] + D-Alanyl-D-alanine [periplasm] → ADP [cytosol] + D-Alanyl-D-alanine [cytosol] + H+ [cytosol] + Phosphate [cytosol] | several | - | - | -
L-aspartate transport via ABC system (periplasm) | ATP [cytosol] + H2O [cytosol] + L-Aspartate [periplasm] → ADP [cytosol] + L-Aspartate [cytosol] + H+ [cytosol] + Phosphate [cytosol] | several | 3.6.3.21 | WP_073606598.1 and WP_073606599.1 and WP_073606600.1 and WP_084172824.1 | -
L-aspartate transport in via proton symport (periplasm) | L-Aspartate [periplasm] + H+ [periplasm] → L-Aspartate [cytosol] + H+ [cytosol] | several | - | WP_073606496.1 | -
Bicarbonate transport via ABC system (periplasm) | ATP [cytosol] + H2O [cytosol] + Bicarbonate [periplasm] → ADP [cytosol] + H+ [cytosol] + Bicarbonate [cytosol] + Phosphate [cytosol] | several | - | WP_073608070.1 and WP_073610689.1 and WP_073610691.1 and WP_073610692.1 | -
Butanol transport via proton symport (periplasm) | H+ [periplasm] + Butanol [periplasm] ⇌ H+ [cytosol] + Butanol [cytosol] | several | - | - | -
Butanesulfonate transport via ABC system (periplasm) | ATP [cytosol] + H2O [cytosol] + Butanesulfonate [periplasm] → ADP [cytosol] + Butanesulfonate [cytosol] + H+ [cytosol] + Phosphate [cytosol] | several | - | WP_073610736.1 and WP_084173588.1 and WP_084173605.1 | -
Cellobiose transport via PEPPyr PTS | Phosphoenolpyruvate [cytosol] + Cellobiose [extracellular space] → Pyruvate [cytosol] + 6pgg c [cytosol] | several | - | - | -
L-Cysteinylglycine (Cys-Gly) transport via ABC system (periplasm) | ATP [cytosol] + H2O [cytosol] + Cys-Gly [periplasm] → ADP [cytosol] + Cys-Gly [cytosol] + H+ [cytosol] + Phosphate [cytosol] | several | - | - | -
Cytosine transport in via proton symport (periplasm) | Cytosine [periplasm] + H+ [periplasm] → Cytosine [cytosol] + H+ [cytosol] | several | - | WP_073607748.1 | -
Copper transport via ABC system (periplasm) | ATP [cytosol] + H2O [cytosol] + Cu2+ [periplasm] → ADP [cytosol] + Cu2+ [cytosol] + H+ [cytosol] + Phosphate [cytosol] | several | 3.6.3.4 | WP_084172930.1 | -
D-alanine transport in via proton symport (periplasm) | D-Alanine [periplasm] + H+ [periplasm] → D-Alanine [cytosol] + H+ [cytosol] | several | - | - | -
D-arabinose transport via proton symport (periplasm) | H+ [periplasm] + D Arabinose [periplasm] → H+ [cytosol] + D Arabinose [cytosol] | several | - | - | -
Ethanesulfonate transport via ABC system (periplasm) | ATP [cytosol] + H2O [cytosol] + Ethanesulfonate [periplasm] → ADP [cytosol] + Ethanesulfonate [cytosol] + H+ [cytosol] + Phosphate [cytosol] | several | - | (WP_073610736.1 and WP_084173584.1 and WP_084173588.1) or (WP_073610736.1 and WP_084173588.1 and WP_084173605.1) | -
Enterochelin transport2 via ABC system periplasm | ATP [cytosol] + Enterochelin [cytosol] + H2O [cytosol] → ADP [cytosol] + H+ [cytosol] + Phosphate [cytosol] + Enterochelin [periplasm] | several | - | WP_073608676.1 | -
Formamide transport | Formamide [cytosol] ⇌ Formamide [periplasm] | several | - | - | -
D-gluconate transport via proton symport, reversible (periplasm) | D-Gluconate [periplasm] + H+ [periplasm] ⇌ D-Gluconate [cytosol] + H+ [cytosol] | several | - | - | -
D-glucuronate transport via proton symport, reversible (periplasm) | D-Glucuronate [periplasm] + H+ [periplasm] ⇌ D-Glucuronate [cytosol] + H+ [cytosol] | several | - | WP_073609136.1 | -
L-glutamine transport via ABC system (periplasm) | ATP [cytosol] + H2O [cytosol] + L-Glutamine [periplasm] → ADP [cytosol] + L-Glutamine [cytosol] + H+ [cytosol] + Phosphate [cytosol] | several | 3.6.3.21 | WP_073610656.1 and WP_073610657.1 | -
L-glutamate transport via ABC system (periplasm) | ATP [cytosol] + H2O [cytosol] + L-Glutamate [periplasm] → ADP [cytosol] + L-Glutamate [cytosol] + H+ [cytosol] + Phosphate [cytosol] | several | 3.6.3.21 | WP_073606598.1 and WP_073606599.1 and WP_073606600.1 and WP_084172824.1 | -
L-glutamate transport via proton symport, reversible (periplasm) | L-Glutamate [periplasm] + H+ [periplasm] ⇌ L-Glutamate [cytosol] + H+ [cytosol] | several | - | WP_073606496.1 or (WP_073606430.1 and WP_073607005.1 and WP_073609260.1) | -
Sn-Glycerol 3-phosphate transport via ABC system (periplasm) | ATP [cytosol] + H2O [cytosol] + Glycerol 3-phosphate [periplasm] → ADP [cytosol] + Glycerol 3-phosphate [cytosol] + H+ [cytosol] + Phosphate [cytosol] | several | 3.6.3.20 | - | -
Glycerol transport via channel (periplasm) | Glycerol [cytosol] ⇌ Glycerol [periplasm] | several | - | none (spontaneous) | -
Guanine transport in via proton symport (periplasm) | Guanine [periplasm] + H+ [periplasm] → Guanine [cytosol] + H+ [cytosol] | several | - | WP_073608516.1 | -
Guanine transport via diffusion (periplasm) | Guanine [periplasm] ⇌ Guanine [cytosol] | several | - | - | -
Bicarbonate transport (Na/HCO3 cotransport periplasme) | Sodium [periplasm] + Bicarbonate [periplasm] → Bicarbonate [cytosol] + Sodium [cytosol] | several | - | WP_073611137.1 | -
H2O transport via diffusion (periplasm) | H2O [periplasm] ⇌ H2O [cytosol] | several | - | WP_073607445.1 (can also be spontaneous) | -
Hexanoate transport via proton symport, reversible (periplasm) | H+ [periplasm] + Hexanoate (n-C6:0) [periplasm] ⇌ H+ [cytosol] + Hexanoate (n-C6:0) [cytosol] | several | - | - | -
L-histidine transport via ABC system (periplasm) | ATP [cytosol] + H2O [cytosol] + L-Histidine [periplasm] → ADP [cytosol] + H+ [cytosol] + L-Histidine [cytosol] + Phosphate [cytosol] | several | 3.6.3.21 | (WP_073610656.1 and WP_073610657.1) or (WP_073606598.1 and WP_073606599.1 and WP_073606600.1 and WP_084172824.1) | -
L-histidine reversible transport via proton symport (periplasm) | H+ [periplasm] + L-Histidine [periplasm] ⇌ H+ [cytosol] + L-Histidine [cytosol] | several | - | - | -
Hypoxanthine transport in via proton symport (periplasm) | H+ [periplasm] + Hypoxanthine [periplasm] → H+ [cytosol] + Hypoxanthine [cytosol] | several | - | WP_073608516.1 | -
Hypoxanthine transport (periplasm) | Hypoxanthine [periplasm] ⇌ Hypoxanthine [cytosol] | several | - | - | -
L-isoleucine transport via ABC system (periplasm) | ATP [cytosol] + H2O [cytosol] + L-Isoleucine [periplasm] → ADP [cytosol] + H+ [cytosol] + L-Isoleucine [cytosol] + Phosphate [cytosol] | several | - | WP_073606598.1 and WP_073606599.1 and WP_073606600.1 and WP_084172824.1 | -
Isethionate transport via ABC system (periplasm) | ATP [cytosol] + H2O [cytosol] + Isethionic acid [periplasm] → ADP [cytosol] + H+ [cytosol] + Isethionic acid [cytosol] + Phosphate [cytosol] | several | - | (WP_073610736.1 and WP_084173584.1 and WP_084173588.1) or (WP_073610736.1 and WP_084173588.1 and WP_084173605.1) | -
L-leucine transport via ABC system (periplasm) | ATP [cytosol] + H2O [cytosol] + L-Leucine [periplasm] → ADP [cytosol] + H+ [cytosol] + L-Leucine [cytosol] + Phosphate [cytosol] | several | - | WP_073606598.1 and WP_073606599.1 and WP_073606600.1 and WP_084172824.1 | -
L-lysine transport via ABC system (periplasm) | ATP [cytosol] + H2O [cytosol] + L-Lysine [periplasm] → ADP [cytosol] + H+ [cytosol] + L-Lysine [cytosol] + Phosphate [cytosol] | several | 3.6.3.21 | WP_073610656.1 and WP_073610657.1 | -
Melibiose transport in via symport (periplasm) | H+ [periplasm] + Melibiose [periplasm] → H+ [cytosol] + Melibiose [cytosol] | several | - | WP_073608502.1 | -
L-methionine transport via ABC system (periplasm) | ATP [cytosol] + H2O [cytosol] + L-Methionine [periplasm] → ADP [cytosol] + H+ [cytosol] + L-Methionine [cytosol] + Phosphate [cytosol] | several | - | WP_073606598.1 and WP_073606599.1 and WP_073606600.1 and WP_084172824.1 | -
Manganese (Mn+2) transport in via proton symport (periplasm) | H+ [periplasm] + Mn2+ [periplasm] → H+ [cytosol] + Mn2+ [cytosol] | several | - | WP_073609899.1 and WP_073609901.1 and WP_073610131.1 | -
Methanesulfonate transport via ABC system (periplasm) | ATP [cytosol] + H2O [cytosol] + Methanesulfonate [periplasm] → ADP [cytosol] + H+ [cytosol] + Methanesulfonate [cytosol] + Phosphate [cytosol] | several | - | (WP_073610736.1 and WP_084173584.1 and WP_084173588.1) or (WP_073610736.1 and WP_084173588.1 and WP_084173605.1) | -
Nitrate transport via ABC system (periplasm) | ATP [cytosol] + H2O [cytosol] + Nitrate [periplasm] → ADP [cytosol] + H+ [cytosol] + Nitrate [cytosol] + Phosphate [cytosol] | several | 3.6.3.26 | WP_073608069.1 and WP_073608070.1 and WP_073610689.1 | -
Phosphatidate transport via ABC system (n-C12:0, periplasm) | ATP [cytosol] + H2O [cytosol] + 1,2-didodecanoyl-sn-glycerol 3-phosphate [cytosol] → ADP [cytosol] + H+ [cytosol] + Phosphate [cytosol] + 1,2-didodecanoyl-sn-glycerol 3-phosphate [periplasm] | several | - | WP_073606840.1 or WP_073608481.1 or WP_073610159.1 | -
Phosphatidate transport via ABC system (n-C14:0, periplasm) | ATP [cytosol] + H2O [cytosol] + 1,2-ditetradecanoyl-sn-glycerol 3-phosphate [cytosol] → ADP [cytosol] + H+ [cytosol] + Phosphate [cytosol] + 1,2-ditetradecanoyl-sn-glycerol 3-phosphate [periplasm] | several | - | WP_073606840.1 or WP_073608481.1 or WP_073610159.1 | -
Phosphatidate transport via ABC system (n-C16:0, periplasm) | ATP [cytosol] + H2O [cytosol] + 1,2-dihexadecanoyl-sn-glycerol 3-phosphate [cytosol] → ADP [cytosol] + H+ [cytosol] + Phosphate [cytosol] + 1,2-dihexadecanoyl-sn-glycerol 3-phosphate [periplasm] | several | - | WP_073606840.1 or WP_073608481.1 or WP_073610159.1 | -
Phosphatidate transport via ABC system (n-C16:1, periplasm) | ATP [cytosol] + H2O [cytosol] + 1,2-dihexadec-9-enoyl-sn-glycerol 3-phosphate [cytosol] → ADP [cytosol] + H+ [cytosol] + Phosphate [cytosol] + 1,2-dihexadec-9-enoyl-sn-glycerol 3-phosphate [periplasm] | several | - | WP_073606840.1 or WP_073608481.1 or WP_073610159.1 | -
Phosphatidate transport via ABC system (n-C18:0, periplasm) | ATP [cytosol] + H2O [cytosol] + 1,2-dioctadecanoyl-sn-glycerol 3-phosphate [cytosol] → ADP [cytosol] + H+ [cytosol] + Phosphate [cytosol] + 1,2-dioctadecanoyl-sn-glycerol 3-phosphate [periplasm] | several | - | WP_073606840.1 or WP_073608481.1 or WP_073610159.1 | -
Phosphatidate transport via ABC system (n-C18:1, periplasm) | ATP [cytosol] + H2O [cytosol] + 1,2-dioctadec-11-enoyl-sn-glycerol 3-phosphate [cytosol] → ADP [cytosol] + H+ [cytosol] + Phosphate [cytosol] + 1,2-dioctadec-11-enoyl-sn-glycerol 3-phosphate [periplasm] | several | - | WP_073606840.1 or WP_073608481.1 or WP_073610159.1 | -
Phenylacetic acid transport via sodium symport MSF | Sodium [periplasm] + Phenylacetic acid [periplasm] ⇌ Sodium [cytosol] + Phenylacetic acid [cytosol] | several | - | - | -
Phosphatidylethanolamine transport via ABC system (n-C12:0, periplasm) | ATP [cytosol] + H2O [cytosol] + Phosphatidylethanolamine (didodecanoyl, n-C12:0) [cytosol] → ADP [cytosol] + H+ [cytosol] + Phosphate [cytosol] + Phosphatidylethanolamine (didodecanoyl, n-C12:0) [periplasm] | several | - | WP_073606840.1 or WP_073608481.1 or WP_073610159.1 | -
Phosphatidylethanolamine transport via ABC system (n-C14:0, periplasm) | ATP [cytosol] + H2O [cytosol] + Phosphatidylethanolamine (ditetradecanoyl, n-C14:0) [cytosol] → ADP [cytosol] + H+ [cytosol] + Phosphate [cytosol] + Phosphatidylethanolamine (ditetradecanoyl, n-C14:0) [periplasm] | several | - | WP_073606840.1 or WP_073608481.1 or WP_073610159.1 | -
Phosphatidylethanolamine transport via ABC system (n-C14:1, periplasm) | ATP [cytosol] + H2O [cytosol] + Phosphatidylethanolamine (ditetradec-7-enoyl, n-C14:1) [cytosol] → ADP [cytosol] + H+ [cytosol] + Phosphate [cytosol] + Phosphatidylethanolamine (ditetradec-7-enoyl, n-C14:1) [periplasm] | several | - | WP_073606840.1 or WP_073608481.1 or WP_073610159.1 | -
Phosphatidylethanolamine transport via ABC system (n-C16:0, periplasm) | ATP [cytosol] + H2O [cytosol] + Phosphatidylethanolamine (dihexadecanoyl, n-C16:0) [cytosol] → ADP [cytosol] + H+ [cytosol] + Phosphate [cytosol] + Phosphatidylethanolamine (dihexadecanoyl, n-C16:0) [periplasm] | several | - | WP_073606840.1 or WP_073608481.1 or WP_073610159.1 | -
Phosphatidylethanolamine transport via ABC system (n-C16:1, periplasm) | ATP [cytosol] + H2O [cytosol] + Phosphatidylethanolamine (dihexadec-9enoyl, n-C16:1) [cytosol] → ADP [cytosol] + H+ [cytosol] + Phosphate [cytosol] + Phosphatidylethanolamine (dihexadec-9enoyl, n-C16:1) [periplasm] | several | - | WP_073606840.1 or WP_073608481.1 or WP_073610159.1 | -
Phosphatidylethanolamine transport via ABC system (n-C18:0, periplasm) | ATP [cytosol] + H2O [cytosol] + Phosphatidylethanolamine (dioctadecanoyl, n-C18:0) [cytosol] → ADP [cytosol] + H+ [cytosol] + Phosphate [cytosol] + Phosphatidylethanolamine (dioctadecanoyl, n-C18:0) [periplasm] | several | - | WP_073606840.1 or WP_073608481.1 or WP_073610159.1 | -
Phosphatidylethanolamine transport via ABC system (n-C18:1, periplasm) | ATP [cytosol] + H2O [cytosol] + Phosphatidylethanolamine (dioctadec-11-enoyl, n-C18:1) [cytosol] → ADP [cytosol] + H+ [cytosol] + Phosphate [cytosol] + Phosphatidylethanolamine (dioctadec-11-enoyl, n-C18:1) [periplasm] | several | - | WP_073606840.1 or WP_073608481.1 or WP_073610159.1 | -
Phosphatidylglycerol transport via ABC system (n-C12:0, periplasm) | ATP [cytosol] + H2O [cytosol] + Phosphatidylglycerol (didodecanoyl, n-C12:0) [cytosol] → ADP [cytosol] + H+ [cytosol] + Phosphate [cytosol] + Phosphatidylglycerol (didodecanoyl, n-C12:0) [periplasm] | several | - | WP_073606840.1 or WP_073608481.1 or WP_073610159.1 | -
Phosphatidylglycerol transport via ABC system (n-C14:0, periplasm) | ATP [cytosol] + H2O [cytosol] + Phosphatidylglycerol (ditetradecanoyl, n-C14:0) [cytosol] → ADP [cytosol] + H+ [cytosol] + Phosphate [cytosol] + Phosphatidylglycerol (ditetradecanoyl, n-C14:0) [periplasm] | several | - | WP_073606840.1 or WP_073608481.1 or WP_073610159.1 | -
Phosphatidylglycerol transport via ABC system (n-C14:1, periplasm) | ATP [cytosol] + H2O [cytosol] + Phosphatidylglycerol (ditetradec-7-enoyl, n-C14:1) [cytosol] → ADP [cytosol] + H+ [cytosol] + Phosphate [cytosol] + Phosphatidylglycerol (ditetradec-7-enoyl, n-C14:1) [periplasm] | several | - | WP_073606840.1 or WP_073608481.1 or WP_073610159.1 | -
Phosphatidylglycerol transport via ABC system (n-C16:0, periplasm) | ATP [cytosol] + H2O [cytosol] + Phosphatidylglycerol (dihexadecanoyl, n-C16:0) [cytosol] → ADP [cytosol] + H+ [cytosol] + Phosphate [cytosol] + Phosphatidylglycerol (dihexadecanoyl, n-C16:0) [periplasm] | several | - | WP_073606840.1 or WP_073608481.1 or WP_073610159.1 | -
Phosphatidylglycerol transport via ABC system (n-C16:1, periplasm) | ATP [cytosol] + H2O [cytosol] + Phosphatidylglycerol (dihexadec-9-enoyl, n-C16:1) [cytosol] → ADP [cytosol] + H+ [cytosol] + Phosphate [cytosol] + Phosphatidylglycerol (dihexadec-9-enoyl, n-C16:1) [periplasm] | several | - | WP_073606840.1 or WP_073608481.1 or WP_073610159.1 | -
Phosphatidylglycerol transport via ABC system (n-C18:0, periplasm) | ATP [cytosol] + H2O [cytosol] + Phosphatidylglycerol (dioctadecanoyl, n-C18:0) [cytosol] → ADP [cytosol] + H+ [cytosol] + Phosphate [cytosol] + Phosphatidylglycerol (dioctadecanoyl, n-C18:0) [periplasm] | several | - | WP_073606840.1 or WP_073608481.1 or WP_073610159.1 | -
Phosphatidylglycerol transport via ABC system (n-C18:1, periplasm) | ATP [cytosol] + H2O [cytosol] + Phosphatidylglycerol (dioctadec-11-enoyl, n-C18:1) [cytosol] → ADP [cytosol] + H+ [cytosol] + Phosphate [cytosol] + Phosphatidylglycerol (dioctadec-11-enoyl, n-C18:1) [periplasm] | several | - | WP_073606840.1 or WP_073608481.1 or WP_073610159.1 | -
Phosphatidylglycerophosphate transport via ABC system (n-C16:0, periplasm) | ATP [cytosol] + H2O [cytosol] + Phosphatidylglycerophosphate (dihexadecanoyl, n-C16:0) [cytosol] → ADP [cytosol] + H+ [cytosol] + Phosphate [cytosol] + Phosphatidylglycerophosphate (dihexadecanoyl, n-C16:0) [periplasm] | several | - | WP_073606840.1 or WP_073608481.1 or WP_073610159.1 | -
Phosphatidylglycerophosphate transport via ABC system (n-C16:1, periplasm) | ATP [cytosol] + H2O [cytosol] + Phosphatidylglycerophosphate (dihexadec-9-enoyl, n-C16:1) [cytosol] → ADP [cytosol] + H+ [cytosol] + Phosphate [cytosol] + Phosphatidylglycerophosphate (dihexadec-9-enoyl, n-C16:1) [periplasm] | several | - | WP_073606840.1 or WP_073608481.1 or WP_073610159.1 | -
Phosphatidylglycerophosphate transport via ABC system (n-C18:0, periplasm) | ATP [cytosol] + H2O [cytosol] + Phosphatidylglycerophosphate (dioctadecanoyl, n-C18:0) [cytosol] → ADP [cytosol] + H+ [cytosol] + Phosphate [cytosol] + Phosphatidylglycerophosphate (dioctadecanoyl, n-C18:0) [periplasm] | several | - | WP_073606840.1 or WP_073608481.1 or WP_073610159.1 | -
Phosphatidylglycerophosphate transport via ABC system (n-C18:1, periplasm) | ATP [cytosol] + H2O [cytosol] + Phosphatidylglycerophosphate (dioctadec-11-enoyl, n-C18:1) [cytosol] → ADP [cytosol] + H+ [cytosol] + Phosphate [cytosol] + Phosphatidylglycerophosphate (dioctadec-11-enoyl, n-C18:1) [periplasm] | several | - | WP_073606840.1 or WP_073608481.1 or WP_073610159.1 | -
L-proline transport via ABC system (periplasm) | ATP [cytosol] + H2O [cytosol] + L-Proline [periplasm] → ADP [cytosol] + H+ [cytosol] + Phosphate [cytosol] + L-Proline [cytosol] | several | - | WP_073606598.1 and WP_073606599.1 and WP_073606600.1 and WP_084172824.1 | -
L-proline reversible transport via proton symport (periplasm) | H+ [periplasm] + L-Proline [periplasm] ⇌ H+ [cytosol] + L-Proline [cytosol] | several | - | - | -
Na+/Proline-L symporter (periplasm) | Sodium [periplasm] + L-Proline [periplasm] → Sodium [cytosol] + L-Proline [cytosol] | several | - | WP_073608077.1 | -
Putrescine transport via ABC system (periplasm) | ATP [cytosol] + H2O [cytosol] + Putrescine [periplasm] → ADP [cytosol] + H+ [cytosol] + Phosphate [cytosol] + Putrescine [cytosol] | several | 3.6.3.31 | WP_073611010.1 or (WP_073606564.1 and WP_073606565.1 and WP_073606566.1 and WP_073607023.1) or (WP_073606564.1 and WP_073606566.1 and WP_073607023.1 and WP_073611008.1) | -
D-ribose transport via ABC system (periplasm) | ATP [cytosol] + H2O [cytosol] + D-Ribose [periplasm] → ADP [cytosol] + H+ [cytosol] + Phosphate [cytosol] + D-Ribose [cytosol] | several | 3.6.3.17 | WP_073609284.1 | -
Salmochelin S4 transport via ABC system periplasm | ATP [cytosol] + H2O [cytosol] + Salmochelin-S4 [cytosol] → ADP [cytosol] + H+ [cytosol] + Phosphate [cytosol] + Salmochelin-S4 [periplasm] | several | - | WP_073608676.1 | -
Salicin transport via PEPPyr  periplasm | Phosphoenolpyruvate [cytosol] + Salicin [periplasm] → Pyruvate [cytosol] + Salicin 6-phosphate [cytosol] | several | - | - | -
Sulfoacetate transport via ABC system (periplasm) | ATP [cytosol] + H2O [cytosol] + Sulfoacetate [periplasm] → ADP [cytosol] + H+ [cytosol] + Phosphate [cytosol] + Sulfoacetate [cytosol] | several | - | WP_073610736.1 and WP_084173588.1 and WP_084173605.1 | -
Taurine transport via ABC system (periplasm) | ATP [cytosol] + H2O [cytosol] + Taurine [periplasm] → ADP [cytosol] + H+ [cytosol] + Phosphate [cytosol] + Taurine [cytosol] | several | 3.6.3.36 | WP_073610736.1 and WP_084173584.1 and WP_084173588.1 | -
L-tyrosine reversible transport via proton symport (periplasm) | H+ [periplasm] + L-Tyrosine [periplasm] ⇌ H+ [cytosol] + L-Tyrosine [cytosol] | several | - | WP_073610677.1 | -
L-valine transport via ABC system (periplasm) | ATP [cytosol] + H2O [cytosol] + L-Valine [periplasm] → ADP [cytosol] + H+ [cytosol] + Phosphate [cytosol] + L-Valine [cytosol] | several | - | WP_073606598.1 and WP_073606599.1 and WP_073606600.1 and WP_084172824.1 | -
L-arginine transport via ABC system (periplasm) | ATP [cytosol] + H2O [cytosol] + L-Arginine [periplasm] → ADP [cytosol] + L-Arginine [cytosol] + H+ [cytosol] + Phosphate [cytosol] | several | 3.6.3.21 | (WP_073610656.1 and WP_073610657.1) or (WP_073606598.1 and WP_073606599.1 and WP_073606600.1 and WP_084172824.1) | -
L-arginine transport out via proton antiport (cytoplasm to periplasm) | L-Arginine [cytosol] + H+ [periplasm] → H+ [cytosol] + L-Arginine [periplasm] | several | - | - | -
L-cysteine uptake via ABC system (periplasm) | ATP [cytosol] + H2O [cytosol] + L-Cysteine [periplasm] → ADP [cytosol] + L-Cysteine [cytosol] + H+ [cytosol] + Phosphate [cytosol] | several | 3.6.3.21 | - | -
L-cysteine export via facilitated transport | L-Cysteine [cytosol] → L-Cysteine [periplasm] | several | - | WP_073609421.1 | -
Iron(II) transport out via antiport (periplasm) | Fe2+ [cytosol] + H+ [periplasm] + Potassium [periplasm] → H+ [cytosol] + Potassium [cytosol] + Fe2+ [periplasm] | several | - | - | -
Ammonium transport out via K+ antiport (periplasm) | Potassium [cytosol] + Ammonium [periplasm] → Ammonium [cytosol] + Potassium [periplasm] | several | - | WP_084172798.1 | -
Glutathione export via ABC system (cytoplasm to periplasm) | ATP [cytosol] + Reduced glutathione [cytosol] + H2O [cytosol] → ADP [cytosol] + H+ [cytosol] + Phosphate [cytosol] + Reduced glutathione [periplasm] | several | - | WP_073608967.1 | -
Reduced glutathione via ABC system (periplasm) | ATP [cytosol] + H2O [cytosol] + Reduced glutathione [periplasm] → ADP [cytosol] + Reduced glutathione [cytosol] + H+ [cytosol] + Phosphate [cytosol] | several | - | (WP_073606576.1 and WP_073606577.1 and WP_073608736.1 and WP_084173256.1) or (WP_073606576.1 and WP_073606577.1 and WP_073610906.1 and WP_084173256.1) or (WP_073606577.1 and WP_073608736.1 and WP_073609814.1 and WP_084173256.1) or (WP_073606577.1 and WP_073609814.1 and WP_073610906.1 and WP_084173256.1) or (WP_073608736.1 and WP_073609814.1 and WP_073609917.1 and WP_084173256.1) or (WP_073609814.1 and WP_073609917.1 and WP_073610906.1 and WP_073611189.1) | -
Indole transport via proton symport, irreversible (periplasm) | H+ [cytosol] + Indole [cytosol] → H+ [periplasm] + Indole [periplasm] | several | - | WP_084172844.1 or (WP_073607381.1 and WP_073607382.1) or (WP_073607382.1 and WP_084172844.1) or (WP_073607382.1 and WP_084172844.1 and WP_084173462.1) | -
Indole transport via proton symport, reversible (periplasm) | H+ [periplasm] + Indole [periplasm] ⇌ H+ [cytosol] + Indole [cytosol] | several | - | - | -
Spermidine transport via ABC system (periplasm) | ATP [cytosol] + H2O [cytosol] + Spermidine [periplasm] → ADP [cytosol] + H+ [cytosol] + Phosphate [cytosol] + Spermidine [cytosol] | several | 3.6.3.31 | (WP_073606564.1 and WP_073606565.1 and WP_073606566.1 and WP_073607023.1) or (WP_073606564.1 and WP_073606566.1 and WP_073607023.1 and WP_073611008.1) | -
Spermidine transport out via proton antiport (periplasm) | Spermidine [cytosol] + H+ [periplasm] → H+ [cytosol] + Spermidine [periplasm] | several | - | - | -
L-threonine efflux transport via proton antiport (periplasm) | L-Threonine [cytosol] + H+ [periplasm] → H+ [cytosol] + L-Threonine [periplasm] | several | - | WP_073609965.1 | -
L-threonine reversible transport via proton symport (periplasm) | H+ [periplasm] + L-Threonine [periplasm] ⇌ H+ [cytosol] + L-Threonine [cytosol] | several | - | - | -